Target: Piga
Organism: Mus musculus (translated from human by orthology)
Evidence: text mining, prediction, high-throughput screens or automatic expansion of pathway diagrams; not curated as such by hand
Identifier: Q64323
Protein name: Phosphatidylinositol N-acetylglucosaminyltransferase subunit A

Text-mined or predicted regulation:
1. Gata1 (Erythroid transcription factor) induces transcription of Piga [GEREDB; PMID 11568013]
2. Transcription factors without a cited paper, each regulates transcription of Piga: E2f4, Ets1, Fos, Gata3 [PAZAR, DoRothEA confidence D]